A KEGG organism pathway
Organism: Triticum dicoccoides (wild emmer wheat) (Eukaryotes > Plants > Monocots > Grass family)
Derived from the reference map by orthology, which does not show that the pathway is active here.

[Genes]
- 119275544: putative casein kinase II subunit beta-4 [K03115]
- 119292276: putative casein kinase II subunit beta-4 [K03115]
- 119365080: casein kinase II subunit beta-1-like [K03115]
- 119354585: putative casein kinase II subunit beta-4 isoform X1 [K03115]
- 119355932: casein kinase II subunit beta-1-like [K03115]
- 119304342: putative casein kinase II subunit beta-4 [K03115]
- 119339394: putative casein kinase II subunit beta-4 [K03115]
- 119363885: casein kinase II subunit alpha-2-like isoform X1 [K03097; EC 2.7.11.1]
- 119311916: casein kinase II subunit alpha-2-like isoform X1 [K03097; EC 2.7.11.1]
- 119311923: casein kinase II subunit alpha-2-like [K03097; EC 2.7.11.1]
- 119354734: casein kinase II subunit alpha-2 isoform X1 [K03097; EC 2.7.11.1]
- 119284858: casein kinase II subunit alpha-2-like [K03097; EC 2.7.11.1]
- 119303243: casein kinase II subunit alpha-2-like [K03097; EC 2.7.11.1]
- 119303253: casein kinase II subunit alpha-2-like [K03097; EC 2.7.11.1]
- 119291283: casein kinase II subunit alpha-2-like [K03097; EC 2.7.11.1]
- 119302337: nucleolar protein 6-like [K14544]
- 119308184: nucleolar protein 6-like isoform X1 [K14544]
- 119317739: uncharacterized protein LOC119317739 [K14545]
- 119322722: uncharacterized protein LOC119322722 isoform X1 [K14545]
- 119325789: uncharacterized protein LOC119325789 isoform X1 [K14546]
- 119276400: uncharacterized protein LOC119276400 isoform X1 [K14546]
- 119296366: uncharacterized protein LOC119296366 [K14546]
- 119298781: WD repeat-containing protein 43-like [K14546]
- 119268511: uncharacterized protein LOC119268511 isoform X1 [K14546]
- 119285453: uncharacterized protein LOC119285453 [K14546]
- 119307027: WD repeat-containing protein 43-like [K14546]
- 119294986: WD repeat-containing protein PCN-like [K14548]
- 119286751: WD repeat-containing protein PCN-like [K14548]
- 119327910: protein SLOW WALKER 1-like [K14549]
- 119292646: protein SLOW WALKER 1-like [K14549]
- 119335377: protein SLOW WALKER 1-like [K14549]
- 119365319: uncharacterized protein At3g06530-like [K14550]
- 119356163: uncharacterized protein At3g06530-like isoform X1 [K14550]
- 119299173: WD repeat-containing protein 75-like [K14552]
- 119307421: WD repeat-containing protein 75-like [K14552]
- 119312195: U3 small nucleolar RNA-associated protein 18 homolog [K14553]
- 119303538: U3 small nucleolar RNA-associated protein 18 homolog [K14553]
- 119329365: U3 small nucleolar RNA-associated protein 21 homolog [K14554]
- 119337070: U3 small nucleolar RNA-associated protein 21 homolog [K14554]
- 119356383: transducin beta-like protein 3 [K14555]
- 119337544: transducin beta-like protein 3 [K14555]
- 119291804: WD repeat-containing protein 3-like [K14556]
- 119287621: WD repeat-containing protein 3-like [K14556]
- 119343314: U3 small nucleolar RNA-associated protein 6 homolog [K14557]
- 119363919: U3 small nucleolar RNA-associated protein 6 homolog [K14557]
- 119354697: U3 small nucleolar RNA-associated protein 6 homolog [K14557]
- 119349028: periodic tryptophan protein 2-like [K14558]
- 119287313: periodic tryptophan protein 2-like [K14558]
- 119300865: U3 small nucleolar ribonucleoprotein protein MPP10-like [K14559]
- 119308363: U3 small nucleolar ribonucleoprotein protein MPP10-like [K14559]
- 119365947: U3 small nucleolar ribonucleoprotein protein IMP3-like [K14560]
- 119356714: U3 small nucleolar ribonucleoprotein protein IMP3-like [K14560]
- 119330608: U3 small nucleolar ribonucleoprotein protein IMP4-like [K14561]
- 119338082: U3 small nucleolar ribonucleoprotein protein IMP4-like [K14561]
- 119329975: rRNA 2'-O-methyltransferase fibrillarin 1-like [K14563; EC 2.1.1.-]
- 119318582: rRNA 2'-O-methyltransferase fibrillarin 1-like [K14563; EC 2.1.1.-]
- 119321575: rRNA 2'-O-methyltransferase fibrillarin 1-like [K14563; EC 2.1.1.-]
- 119321702: rRNA 2'-O-methyltransferase fibrillarin 1-like [K14563; EC 2.1.1.-]
- 119338293: rRNA 2'-O-methyltransferase fibrillarin 1-like [K14563; EC 2.1.1.-]
- 119289613: alpha carbonic anhydrase 8-like [K14563; EC 2.1.1.-]
- 119324863: rRNA 2'-O-methyltransferase fibrillarin 1-like [K14563; EC 2.1.1.-]
- 119349414: nucleolar protein 56-like [K14564]
- 119353443: nucleolar protein 56-like [K14564]
- 119353448: nucleolar protein 56-like [K14564]
- 119362589: nucleolar protein 56-like [K14564]
- 119362591: nucleolar protein 56-like [K14564]
- 119290749: nucleolar protein 56-like [K14564]
- 119349245: probable nucleolar protein 5-2 [K14565]
- 119278741: uncharacterized protein LOC119278741 isoform X1 [K14565]
- 119368681: probable nucleolar protein 5-1 [K14565]
- 119279648: uncharacterized protein LOC119279648 [K14565]
- 119296750: probable nucleolar protein 5-1 [K14565]
- 119297239: uncharacterized protein LOC119297239 [K14565]
- 119353394: probable nucleolar protein 5-2 [K14565]
- 119282182: uncharacterized protein LOC119282182 [K14565]
- 119282819: probable nucleolar protein 5-1 [K14565]
- 119336100: uncharacterized protein LOC119336100 [K14565]
- 119285686: probable nucleolar protein 5-2 [K14565]
- 119302381: uncharacterized protein LOC119302381 isoform X1 [K14565]
- 119305518: uncharacterized protein LOC119305518 [K14565]
- 119271421: probable nucleolar protein 5-1 isoform X1 [K14565]
- 119362533: probable nucleolar protein 5-2 [K14565]
- 119341367: uncharacterized protein LOC119341367 [K14565]
- 119308313: uncharacterized protein LOC119308313 isoform X1 [K14565]
- 119308475: uncharacterized protein LOC119308475 isoform X1 [K14565]
- 119308476: uncharacterized protein LOC119308476 isoform X1 [K14565]
- 119285076: NHP2-like protein 1 [K12845]
- 119291040: NHP2-like protein 1 [K12845]
- 119353663: H/ACA ribonucleoprotein complex subunit 4-like [K11131; EC 5.4.99.-]
- 119353664: H/ACA ribonucleoprotein complex subunit 4-like [K11131; EC 5.4.99.-]
- 119362833: H/ACA ribonucleoprotein complex subunit 4-like [K11131; EC 5.4.99.-]
- 119362834: H/ACA ribonucleoprotein complex subunit 4-like [K11131; EC 5.4.99.-]
- 119317740: H/ACA ribonucleoprotein complex subunit 2-like protein [K11129]
- 119322723: H/ACA ribonucleoprotein complex subunit 2-like protein [K11129]
- 119277165: putative H/ACA ribonucleoprotein complex subunit 1-like protein 1 [K11128]
- 119295847: putative H/ACA ribonucleoprotein complex subunit 1-like protein 1 [K11128]
- 119269176: putative H/ACA ribonucleoprotein complex subunit 1-like protein 1 [K11128]
- 119285871: putative H/ACA ribonucleoprotein complex subunit 1-like protein 1 [K11128]
- 119317132: H/ACA ribonucleoprotein complex subunit 3-like protein [K11130]
- 119324288: H/ACA ribonucleoprotein complex subunit 3-like protein [K11130]
- 119329549: rRNA-processing protein FCF1 homolog [K14566]
- 119339482: rRNA-processing protein FCF1 homolog [K14566]
- 119328946: uncharacterized protein C57A7.06-like [K14567]
- 119336436: U3 small nucleolar RNA-associated protein 14-like [K14567]
- 119316998: ribosomal RNA small subunit methyltransferase nep-1-like [K14568; EC 2.1.1.260]
- 119333589: ribosomal RNA small subunit methyltransferase nep-1-like [K14568; EC 2.1.1.260]
- 119338228: ribosomal RNA small subunit methyltransferase nep-1-like [K14568; EC 2.1.1.260]
- 119324536: ribosomal RNA small subunit methyltransferase nep-1-like [K14568; EC 2.1.1.260]
- 119341921: ribosomal RNA small subunit methyltransferase nep-1-like [K14568; EC 2.1.1.260]
- 119296242: ribosome biogenesis protein BMS1 homolog [K14569]
- 119285618: ribosome biogenesis protein BMS1 homolog isoform X1 [K14569]
- 119284800: RNA cytidine acetyltransferase 1-like [K14521; EC 2.3.1.-]
- 119291380: RNA cytidine acetyltransferase 1-like isoform X1 [K14521; EC 2.3.1.-]
- 119312670: probable RNA 3'-terminal phosphate cyclase-like protein isoform X1 [K11108]
- 119299718: probable RNA 3'-terminal phosphate cyclase-like protein [K11108]
- 119287562: probable RNA 3'-terminal phosphate cyclase-like protein [K11108]
- 119307709: probable RNA 3'-terminal phosphate cyclase-like protein [K11108]
- 119295564: uncharacterized protein C05D11.9-like isoform X1 [K01164; EC 3.1.26.5]
- 119286039: uncharacterized protein C05D11.9-like isoform X1 [K01164; EC 3.1.26.5]
- 119348661: ribonuclease P protein subunit p29-like isoform X1 [K03538; EC 3.1.26.5]
- 119283584: uncharacterized protein LOC119283584 [K03538; EC 3.1.26.5]
- 119355750: uncharacterized protein LOC119355750 isoform X1 [K03538; EC 3.1.26.5]
- 119363969: probable ribonuclease P/MRP protein subunit POP5 isoform X1 [K03537; EC 3.1.26.5]
- 119359446: probable ribonuclease P/MRP protein subunit POP5 isoform X1 [K03537; EC 3.1.26.5]
- 119364282: ribonuclease P protein subunit p25-like [K14525; EC 3.1.26.5]
- 119355156: ribonuclease P protein subunit p25-like [K14525; EC 3.1.26.5]
- 119295682: uncharacterized protein LOC119295682 [K03539; EC 3.1.26.5]
- 119286114: uncharacterized protein LOC119286114 isoform X1 [K03539; EC 3.1.26.5]
- 119277178: small RNA degrading nuclease 5-like [K14570; EC 3.1.-.-]
- 119366058: small RNA degrading nuclease 3-like [K14570; EC 3.1.-.-]
- 119356823: small RNA degrading nuclease 1-like [K14570; EC 3.1.-.-]
- 119269186: small RNA degrading nuclease 5-like [K14570; EC 3.1.-.-]
- 119326783: oligoribonuclease-like [K13288; EC 3.1.-.-]
- 119363980: oligoribonuclease-like [K13288; EC 3.1.-.-]
- 119354853: oligoribonuclease-like isoform X1 [K13288; EC 3.1.-.-]
- 119318601: oligoribonuclease-like isoform X1 [K13288; EC 3.1.-.-]
- 119311331: 5'-3' exoribonuclease 3-like isoform X1 [K12619; EC 3.1.13.-]
- 119277762: 5'-3' exoribonuclease 3-like [K12619; EC 3.1.13.-]
- 119367112: 5'-3' exoribonuclease 3-like [K12619; EC 3.1.13.-]
- 119302655: 5'-3' exoribonuclease 3-like [K12619; EC 3.1.13.-]
- 119269753: 5'-3' exoribonuclease 3-like isoform X1 [K12619; EC 3.1.13.-]
- 119358824: 5'-3' exoribonuclease 3-like [K12619; EC 3.1.13.-]
- 119314290: nucleolar GTP-binding protein 1-like [K06943]
- 119298904: nucleolar GTP-binding protein 1-like [K06943]
- 119333548: nucleolar GTP-binding protein 1-like [K06943]
- 119335570: nucleolar GTP-binding protein 1-like [K06943]
- 119323370: nucleolar GTP-binding protein 1-like [K06943]
- 119316468: nuclear/nucleolar GTPase 2 [K14537]
- 119307718: LOW QUALITY PROTEIN: nuclear/nucleolar GTPase 2-like [K14537]
- 119353208: guanine nucleotide-binding protein-like NSN1 [K14538]
- 119362331: guanine nucleotide-binding protein-like NSN1 [K14538]
- 119343716: cell division control protein 48 homolog C-like [K14571]
- 119346028: cell division control protein 48 homolog C-like [K14571]
- 119278323: cell division control protein 48 homolog C-like [K14571]
- 119288223: cell division control protein 48 homolog C-like [K14571]
- 119272987: cell division control protein 48 homolog C-like [K14571]
- 119332313: midasin-like isoform X1 [K14572]
- 119268039: midasin-like isoform X1 [K14572]
- 119312279: RNA-binding protein 28-like [K14573]
- 119303616: RNA-binding protein 28-like isoform X1 [K14573]
- 119315512: RNA-binding protein NOB1-like [K11883]
- 119322631: RNA-binding protein NOB1-like [K11883]
- 119293077: GTP-binding nuclear protein Ran-2 [K07936]
- 119349660: GTP-binding nuclear protein Ran-2 [K07936]
- 119332122: GTP-binding nuclear protein Ran-3-like [K07936]
- 119338277: GTP-binding nuclear protein Ran-3 [K07936]
- 119312998: protein EXPORTIN 1A-like [K14290]
- 119287268: protein EXPORTIN 1A-like [K14290]
- 119280183: 60S ribosomal export protein NMD3-like [K07562]
- 119337344: 60S ribosomal export protein NMD3-like [K07562]
- 119273029: 60S ribosomal export protein NMD3-like [K07562]
- 119273157: 60S ribosomal export protein NMD3-like [K07562]
- 119353629: eukaryotic translation initiation factor 6-2 [K03264]
- 119362794: eukaryotic translation initiation factor 6-2-like [K03264]
- 119365393: ribosome maturation protein SBDS-like [K14574]
- 119356225: ribosome maturation protein SBDS-like [K14574]
- 119323869: uncharacterized protein LOC119323869 isoform X1 [K14574]
- 119311663: elongation factor-like GTPase 1 [K14536; EC 3.6.5.-]
- 119350125: elongation factor-like GTPase 1 [K14536; EC 3.6.5.-]
- 119350130: elongation factor-like GTPase 1 [K14536; EC 3.6.5.-]
- 119350690: elongation factor 2-like [K14536; EC 3.6.5.-]
- 119302988: elongation factor-like GTPase 1 [K14536; EC 3.6.5.-]
- 119311682: GTPase LSG1-2-like [K14539; EC 3.6.1.-]
- 119298902: GTPase LSG1-1-like [K14539; EC 3.6.1.-]
- 119303007: GTPase LSG1-2-like [K14539; EC 3.6.1.-]
- 119307194: GTPase LSG1-1-like [K14539; EC 3.6.1.-]
- 119314633: adenylate kinase isoenzyme 6 homolog [K18532; EC 2.7.4.3]
- 119322708: adenylate kinase isoenzyme 6 homolog [K18532; EC 2.7.4.3]
- 119275469: serine/threonine-protein kinase RIO1-like [K07178; EC 2.7.11.1]
- 119330226: serine/threonine-protein kinase RIO1-like [K07178; EC 2.7.11.1]
- 119367670: serine/threonine-protein kinase RIO1-like isoform X1 [K07178; EC 2.7.11.1]
- 119267592: serine/threonine-protein kinase RIO1-like [K07178; EC 2.7.11.1]
- 119335951: serine/threonine-protein kinase RIO1-like [K07178; EC 2.7.11.1]
- 119359310: serine/threonine-protein kinase RIO1-like [K07178; EC 2.7.11.1]
- 119340418: serine/threonine-protein kinase RIO1-like [K07178; EC 2.7.11.1]
- 119277929: serine/threonine-protein kinase rio2-like [K07179; EC 2.7.11.1]
- 119269918: serine/threonine-protein kinase rio2-like [K07179; EC 2.7.11.1]
- 119344429: 18S ribosomal RNA [K01979]
- 119344842: 18S ribosomal RNA [K01979]
- 119344838: 18S ribosomal RNA [K01979]
- 119345954: 18S ribosomal RNA [K01979]
- 119346797: 18S ribosomal RNA [K01979]
- 119346494: 28S ribosomal RNA [K01982]
- 119346134: 28S ribosomal RNA [K01982]
- 119347432: 28S ribosomal RNA [K01982]
- 119346135: 28S ribosomal RNA [K01982]
- 119344422: 28S ribosomal RNA [K01982]
- 119345962: 28S ribosomal RNA [K01982]
- 119344423: 28S ribosomal RNA [K01982]
- 119334965: small nucleolar RNA U3 [K14483]
- 119327169: small nucleolar RNA U3 [K14483]
- 119290408: small nucleolar RNA U3 [K14483]

The pathway described above: Ribosome biogenesis in eukaryotes - Triticum dicoccoides (wild emmer wheat)
KEGG pathway tdc03008
Class: Genetic Information Processing > Translation

Ribosomes are the cellular factories responsible for making proteins. In eukaryotes, ribosome biogenesis involves the production and correct assembly of four rRNAs and about 80 ribosomal proteins. It requires hundreds of factors not present in the mature particle. In the absence of these proteins, ribosome biogenesis is stalled and cell growth is terminated even under optimal growth conditions. The primary pre-rRNA transcript is assembled into the 90S pre-ribosome, which contains both 40S and 60S assembly factors. Within this complex, the pre-rRNA is cleaved. pre-60S ribosomes are subjected to several sequential processing steps in the nucleoplasm involving numerous assembly intermediates before it is exported to the cytoplasm and matured into the 60S ribosomal subunit. The pre-40S ribosome is matured to the small ribosomal subunit in the cytoplasm by cleavage.

[Related pathways]
- Ribosome
